serotonin and melatonin biosynthesis

Organism: Oryza glaberrima
Source: OglaberrimaCyc enzyme list, placed on PMN pathways by enzyme name (computationally predicted pathway/genome database)

Steps:
1. (6R)-L-erythro-5,6,7,8-tetrahydrobiopterin + L-tryptophan + dioxygen => 5-hydroxy-L-tryptophan + 4a-hydroxy-L-erythro-5,6,7,8-tetrahydrobiopterin (EC 1.14.16.4; TRYPTOPHAN-5-MONOOXYGENASE-RXN)
   no enzyme is linked to this step in the database
2. 5-hydroxy-L-tryptophan + H+ => serotonin + CO2 (EC 4.1.1.28; RXN3DJ-170)
   enzyme: 5-hydroxy-L-tryptophan decarboxylase, encoded by ORGLA08G0019500, ORGLA08G0019700
3. acetyl-CoA + serotonin => H+ + coenzyme A + N-acetyl-serotonin (EC 2.3.1.87; RXN3DJ-35528)
   no enzyme is linked to this step in the database
4. S-adenosyl-L-methionine + N-acetyl-serotonin => H+ + S-adenosyl-L-homocysteine + melatonin (EC 2.1.1.4; ACETYLSEROTONIN-O-METHYLTRANSFERASE-RXN)
   enzyme: hydroxyindole O-methyltransferase, encoded by ORGLA06G0291200, ORGLA06G0291300, ORGLA04G0028400, ORGLA11G0136400, ORGLA10G0007600, ORGLA10G0007800, ORGLA09G0047200, ORGLA08G0028500, ORGLA06G0100600, ORGLA06G0085600

Genes (12): ORGLA08G0019500, ORGLA08G0019700, ORGLA06G0291200, ORGLA06G0291300, ORGLA04G0028400, ORGLA11G0136400, ORGLA10G0007600, ORGLA10G0007800, ORGLA09G0047200, ORGLA08G0028500, ORGLA06G0100600, ORGLA06G0085600

Identifier: PWY-6030
Pathway class: Hormone, Neurotransmitter, and Signaling Molecule Biosynthesis
Evidence in the reference record: computational

Summary (from the reference record of this pathway):
Background Serotonin and melatonin are both derived from the amino acid L-tryptophan. Serotonin is a monoamine neurotransmitter found in the CNS and gut. In the CNS, it is causally involved in the regulation of mood, sleep, appetite, memory and learning [PMID 16615082]. Modulation of serotonin at synapses is the modus operandi of several classes of antidepressants. Serotonin in the periphery is expressed in the enterochromaffin cells of the gastrointestinal tract and regulates gut motility. Released from the enterochromaffin cells, it is taken up by platelets and plays a role in primary homeostasis and cell mediated immune responses [PMID 19630576]. Circulating serotonin derived from peripheral tissues is primarily metabolized in the liver to 5-hydroxyindole acetate, which is excreted in the urine, see serotonin degradation. Melatonin is a hormone regulating a number of different physiological functions including sleep induction, circadian rhythm, oxidative stress and immune response [PMID 9674691]. It is synthesized nocturnally in the pineal gland [PMID 20478436]. About this Pathway The biosynthesis of serotonin and melatonin utilize some common reactions starting from L-tryptophan. Tryptophan hydroxylase catalyzes the rate-limiting step of serotonin biosynthesis, the oxidation of L-tryptophan to 5-hydroxy-L-tryptophan [PMID 12379098]. The reaction, which occurs in the presence of molecular oxygen, requires tetrahydrobiopterin as a cofactor. Aromatic L-amino-acid decarboxylase is a pyridoxal 5-phosphate (PLP)-dependent enzyme that catalyzes the decarboxylation of 5-hydroxy-L-tryptophan to the indoleamine serotonin [PMID 1540578]. Serotonin N-acetyltransferase catalyzes the N-acetylation of serotonin to N-acetylserotonin, the rate-limiting step in melatonin synthesis. It is this enzyme which controls the circadian rhythm of melatonin production by the pineal gland. In all vertebrates, enzyme activity is highest at night time and activity decreases very rapidly upon exposure to light [PMID 9238858]. Rhythms in the mammalian pineal gland are set by afferent information derived from the endogenous clock in the hypothalamic suprachiasmatic nucleus (SCN). Acetylserotonin O-methyltransferase is the last enzyme of the melatonin biosynthesis pathway, catalyzing the transfer of a methyl group from S-adenosyl-L-methionine onto N-acetyl-serotonin, to produce melatonin. Melatonin levels are under strong genetic influence and have heterogeneous expression among individuals [PMID 21517957]. Abnormal melatonin synthesis has been reported as a risk factor for a variety of medical conditions, such as diabetes and psychiatric disorders [PMID 18516223].
